L-lysine biosynthesis via DAP pathway in Pseudomonas eucalypticola

Class: Amino-acid biosynthesis. Proteins placed by automatic annotation (unreviewed entries).

Sub-pathway: (S)-tetrahydrodipicolinate from L-aspartate
Step 1 of 4: aspartate kinase (EC 2.7.2.4). Genes: HWQ56_07130 (A0A7D5D5Q4)
  L-aspartate + ATP = 4-phospho-L-aspartate + ADP [RHEA:23776]
Step 2 of 4: aspartate-semialdehyde dehydrogenase (EC 1.2.1.11). Genes: asd (HWQ56_07610, A0A7D5D5D8)
  L-aspartate 4-semialdehyde + phosphate + NADP(+) = 4-phospho-L-aspartate + NADPH + H(+) [RHEA:24284]
Step 3 of 4: 4-hydroxy-tetrahydrodipicolinate synthase (EC 4.3.3.7). Genes: dapA (HWQ56_23105, A0A7D5H855)
  L-aspartate 4-semialdehyde + pyruvate = (2S,4S)-4-hydroxy-2,3,4,5-tetrahydrodipicolinate + H2O + H(+) [RHEA:34171]
Step 4 of 4: 4-hydroxy-tetrahydrodipicolinate reductase (EC 1.17.1.8). Genes: dapB (HWQ56_03780, A0A7D5D5Y2)
  (S)-2,3,4,5-tetrahydrodipicolinate + NADP(+) + H2O = (2S,4S)-4-hydroxy-2,3,4,5-tetrahydrodipicolinate + NADPH + H(+) [RHEA:35331]
  (S)-2,3,4,5-tetrahydrodipicolinate + NAD(+) + H2O = (2S,4S)-4-hydroxy-2,3,4,5-tetrahydrodipicolinate + NADH + H(+) [RHEA:35323]

Sub-pathway: LL-2,6-diaminopimelate from (S)-tetrahydrodipicolinate (succinylase route)
Step 1 of 3: 2,3,4,5-tetrahydropyridine-2,6-dicarboxylate N-succinyltransferase (EC 2.3.1.117). Genes: dapD (HWQ56_22170, A0A7D5D9X4)
  (S)-2,3,4,5-tetrahydrodipicolinate + succinyl-CoA + H2O = (S)-2-succinylamino-6-oxoheptanedioate + CoA [RHEA:17325]
Step 3 of 3: succinyl-diaminopimelate desuccinylase (EC 3.5.1.18). Genes: dapE (HWQ56_22220, A0A7D5HIS8)
  N-succinyl-(2S,6S)-2,6-diaminopimelate + H2O = (2S,6S)-2,6-diaminopimelate + succinate [RHEA:22608]

Sub-pathway: DL-2,6-diaminopimelate from LL-2,6-diaminopimelate
Step 1 of 1: diaminopimelate epimerase (EC 5.1.1.7). Genes: dapF (HWQ56_01265, A0A7D5D4C7)
  (2S,6S)-2,6-diaminopimelate = meso-2,6-diaminopimelate [RHEA:15393]

Sub-pathway: L-lysine from DL-2,6-diaminopimelate
Step 1 of 1: diaminopimelate decarboxylase (EC 4.1.1.20). Genes: lysA (HWQ56_01270, A0A7D5D423), lysA (HWQ56_20060, A0A7D5D9C5)
  meso-2,6-diaminopimelate + H(+) = L-lysine + CO2 [RHEA:15101]
